Pathway: diflunisal pharmacodynamics pathway
Species: Chlorocebus sabaeus
Database: Rat Genome Database Pathway Ontology annotations
Description: The pathway of diflunisal-target interaction and of the biochemical or physiological responses to drug. Diflunisal is an inhibitor of cyclooxygenase enzymes used in the treatment of pain and inflammation. Genetic variations can cause differences in the response of the organism to the drug.
Identifier: PW:0002081
Parent terms: is a diflunisal drug pathway
Evidence codes: ISO sequence orthology

Genes annotated directly: ISO from SMPDB (27):
- LTA4H (leukotriene A4 hydrolase)
- PTGIS (prostaglandin I2 synthase)
- PTGDS (prostaglandin D2 synthase)
- CYP4F8 (cytochrome P450 family 4 subfamily F member 8)
- GGT1 (gamma-glutamyltransferase 1)
- AKR1C3 (aldo-keto reductase family 1 member C3)
- ALOX15B (arachidonate 15-lipoxygenase type B)
- PTGES (prostaglandin E synthase)
- CYP2C8 (cytochrome P450 family 2 subfamily C member 8)
- PRXL2B (peroxiredoxin like 2B)
- TBXAS1 (thromboxane A synthase 1)
- GPX1 (glutathione peroxidase 1)
- PTGS2 (prostaglandin-endoperoxide synthase 2)
- EPHX2 (epoxide hydrolase 2)
- ALOX12 (arachidonate 12-lipoxygenase, 12S type)
- ALOX15 (arachidonate 15-lipoxygenase)
- CYP2E1 (cytochrome P450 family 2 subfamily E member 1)
- CYP2B6 (cytochrome P450 family 2 subfamily B member 6)
- CYP2U1 (cytochrome P450 family 2 subfamily U member 1)
- CYP4F3 (cytochrome P450 family 4 subfamily F member 3)
- PLA2G4B (phospholipase A2 group IVB)
- LOC103218526 (carbonyl reductase [NADPH] 1)
- ALOX12B (arachidonate 12-lipoxygenase, 12R type)
- CYP2J2 (cytochrome P450 family 2 subfamily J member 2)
- LTC4S (leukotriene C4 synthase)
- ALOX5 (arachidonate 5-lipoxygenase)
- PTGS1 (prostaglandin-endoperoxide synthase 1)
